One subsystem of Path2Models BMID000000141359, a genome-scale metabolic model of Drosophila persimilis: 1 reaction and 2 genes.
The model assigns no subsystems; reactions are grouped by the KEGG pathway of their KEGG reaction, so a group may be only a fragment of its pathway. Arrows are two-way because the pipeline did not curate directions.

- H2O + crotonoyl-CoA(4-) ⇌ (S)-3-hydroxybutanoyl-CoA(4-) in the intracellular. (S)-3-Hydroxybutanoyl-CoA hydro-lyase (EC 4.2.1.-, 4.2.1.116, 4.2.1.17, 4.2.1.55), encoded by Echs1 or Mtpalpha.

Genes: Echs1, Mtpalpha

Subsystem: Aminobenzoate degradation